# Terpenoid backbone biosynthesis - Xenorhabdus bovienii CS03
KEGG pathway xbv00900
Organism: Xenorhabdus bovienii CS03 (Prokaryotes > Bacteria > Enterobacteria > Xenorhabdus)
Projected from a reference pathway through KEGG orthologs, so not all of it need apply to this organism.
Class: Metabolism > Metabolism of terpenoids and polyketides

Terpenoids, also known as isoprenoids, are a large class of natural products consisting of isoprene (C5) units. There are two biosynthetic pathways, the mevalonate pathway and the non-mevalonate pathway or the MEP/DOXP pathway, for the terpenoid building blocks: isopentenyl diphosphate (IPP) and dimethylallyl diphosphate (DMAPP). The action of prenyltransferases then generates higher-order building blocks: geranyl diphosphate (GPP), farsenyl diphosphate (FPP), and geranylgeranyl diphosphate (GGPP), which are the precursors of monoterpenoids (C10), sesquiterpenoids (C15), and diterpenoids (C20), respectively. Condensation of these building blocks gives rise to the precursors of sterols (C30) and carotenoids (C40). The MEP/DOXP pathway is absent in higher animals and fungi, but in green plants the MEP/DOXP and mevalonate pathways co-exist in separate cellular compartments. The MEP/DOXP pathway, operating in the plastids, is responsible for the formation of essential oil monoterpenes and linalyl acetate, some sesquiterpenes, diterpenes, and carotenoids and phytol. The mevalonate pathway, operating in the cytosol, gives rise to triterpenes, sterols, and most sesquiterpenes.

C5 isoprenoid biosynthesis, non-mevalonate pathway (module M00096, partly present):
(1) D-Glyceraldehyde 3-phosphate + Pyruvate <=> 1-Deoxy-D-xylulose 5-phosphate. Pyruvate + D-Glyceraldehyde 3-phosphate <=> 1-Deoxy-D-xylulose 5-phosphate + CO2 (R05636, EC 2.2.1.7). Catalysed by 1-deoxy-D-xylulose-5-phosphate synthase: dxs (XBW1_0962).
(2) 1-Deoxy-D-xylulose 5-phosphate => 2-C-Methyl-D-erythritol 4-phosphate. 2-C-Methyl-D-erythritol 4-phosphate + NADP+ <=> 1-Deoxy-D-xylulose 5-phosphate + NADPH + H+ (R05688, EC 1.1.1.267). Catalysed by 1-deoxy-D-xylulose-5-phosphate reductoisomerase: dxr (XBW1_4168).
(3) 2-C-Methyl-D-erythritol 4-phosphate => 4-(Cytidine 5'-diphospho)-2-C-methyl-D-erythritol. 2-C-Methyl-D-erythritol 4-phosphate + CTP <=> 4-(Cytidine 5'-diphospho)-2-C-methyl-D-erythritol + Diphosphate (R05633, EC 2.7.7.60). Catalysed by 2-C-methyl-D-erythritol 4-phosphate cytidylyltransferase: ispD (XBW1_4043).
(4) 4-(Cytidine 5'-diphospho)-2-C-methyl-D-erythritol => 2-Phospho-4-(cytidine 5'-diphospho)-2-C-methyl-D-erythritol. 4-(Cytidine 5'-diphospho)-2-C-methyl-D-erythritol + ATP <=> 2-Phospho-4-(cytidine 5'-diphospho)-2-C-methyl-D-erythritol + ADP (R05634, EC 2.7.1.148). Catalysed by 4-diphosphocytidyl-2-C-methyl-D-erythritol kinase: ispE (XBW1_1908).
(5) 2-Phospho-4-(cytidine 5'-diphospho)-2-C-methyl-D-erythritol => 2-C-Methyl-D-erythritol 2,4-cyclodiphosphate. 2-Phospho-4-(cytidine 5'-diphospho)-2-C-methyl-D-erythritol <=> 2-C-Methyl-D-erythritol 2,4-cyclodiphosphate + CMP (R05637, EC 4.6.1.12). Catalysed by 2-C-methyl-D-erythritol 2,4-cyclodiphosphate synthase: ispF (XBW1_4042).
(6) 2-C-Methyl-D-erythritol 2,4-cyclodiphosphate => 1-Hydroxy-2-methyl-2-butenyl 4-diphosphate. 2-C-Methyl-D-erythritol 2,4-cyclodiphosphate + 2 Reduced ferredoxin <=> 1-Hydroxy-2-methyl-2-butenyl 4-diphosphate + H2O + 2 Oxidized ferredoxin (R08689, EC 1.17.7.1). Catalysed by (E)-4-hydroxy-3-methylbut-2-enyl-diphosphate synthase: ispG (XBW1_1795). Alternatively: 1-Hydroxy-2-methyl-2-butenyl 4-diphosphate + H2O + Oxidized flavodoxin <=> 2-C-Methyl-D-erythritol 2,4-cyclodiphosphate + Reduced flavodoxin (R10859, EC 1.17.7.3). Catalysed by (E)-4-hydroxy-3-methylbut-2-enyl-diphosphate synthase: ispG.
(7) 1-Hydroxy-2-methyl-2-butenyl 4-diphosphate => Isopentenyl diphosphate. 1-Hydroxy-2-methyl-2-butenyl 4-diphosphate + 2 Reduced ferredoxin + 2 H+ <=> Isopentenyl diphosphate + 2 Oxidized ferredoxin + H2O (R05884, EC 1.17.7.4). Catalysed by 4-hydroxy-3-methylbut-2-en-1-yl diphosphate reductase: ispH (XBW1_1059).
(8) Isopentenyl diphosphate <=> Dimethylallyl diphosphate. Reaction R01123. No gene is listed for this step.

C10-C20 isoprenoid biosynthesis, bacteria (module M00364, partly present):
(1) Dimethylallyl diphosphate + Isopentenyl diphosphate => Geranyl diphosphate. Dimethylallyl diphosphate + Isopentenyl diphosphate <=> Diphosphate + Geranyl diphosphate (R01658, EC 2.5.1.1). Catalysed by farnesyl diphosphate synthase: ispA (XBW1_0961).
(2) Geranyl diphosphate + Isopentenyl diphosphate => trans,trans-Farnesyl diphosphate. Geranyl diphosphate + Isopentenyl diphosphate <=> Diphosphate + trans,trans-Farnesyl diphosphate (R02003, EC 2.5.1.10). Catalysed by farnesyl diphosphate synthase: ispA.
(3) trans,trans-Farnesyl diphosphate + Isopentenyl diphosphate => Geranylgeranyl diphosphate. Reaction R02061. No gene is listed for this step.

Further reactions:
* trans-Anhydromevalonate 5-phosphate => Isopentenyl phosphate. trans-Anhydromevalonate 5-phosphate <=> Isopentenyl phosphate + CO2 (R12895, EC 4.1.1.126). Catalysed by flavin prenyltransferase: ubiX (XBW1_3122).
* 1-Hydroxy-2-methyl-2-butenyl 4-diphosphate => Dimethylallyl diphosphate. Dimethylallyl diphosphate + 2 Oxidized ferredoxin + H2O <=> 1-Hydroxy-2-methyl-2-butenyl 4-diphosphate + 2 Reduced ferredoxin + 2 H+ (R08210, EC 1.17.7.4). Catalysed by 4-hydroxy-3-methylbut-2-en-1-yl diphosphate reductase: ispH.
* trans,trans-Farnesyl diphosphate => di-trans,poly-cis-Undecaprenyl diphosphate. trans,trans-Farnesyl diphosphate + 8 Isopentenyl diphosphate <=> di-trans,poly-cis-Undecaprenyl diphosphate + 8 Diphosphate (R06447, EC 2.5.1.31). Catalysed by undecaprenyl diphosphate synthase: uppS (XBW1_4167).
* trans,trans-Farnesyl diphosphate => all-trans-Octaprenyl diphosphate. trans,trans-Farnesyl diphosphate + 5 Isopentenyl diphosphate <=> all-trans-Octaprenyl diphosphate + 5 Diphosphate (R09248, EC 2.5.1.90). Catalysed by octaprenyl-diphosphate synthase: ispB (XBW1_4430).

Compounds on the reference map, across all species:
Pyruvate; Acetyl-CoA; D-Glyceraldehyde 3-phosphate; Isopentenyl diphosphate; Dimethylallyl diphosphate; Acetoacetyl-CoA; Geranyl diphosphate; Geranylgeranyl diphosphate; (S)-3-Hydroxy-3-methylglutaryl-CoA; (R)-Mevalonate; trans,trans-Farnesyl diphosphate; (R)-5-Phosphomevalonate; (2E,6E)-Farnesol; (R)-5-Diphosphomevalonate; all-trans-Hexaprenyl diphosphate; cis-1,4-Polyisoprene; 2-trans,6-trans-Farnesal; all-trans-Nonaprenyl diphosphate; all-trans-Octaprenyl diphosphate; all-trans-Heptaprenyl diphosphate; Protein C-terminal S-farnesyl-L-cysteine; di-trans,poly-cis-Undecaprenyl diphosphate; Protein C-terminal S-farnesyl-L-cysteine methyl ester; Phytyl diphosphate; ditrans,polycis-Polyprenyl diphosphate; Polyprenol; 2-C-Methyl-D-erythritol 4-phosphate; 4-(Cytidine 5'-diphospho)-2-C-methyl-D-erythritol; 2-Phospho-4-(cytidine 5'-diphospho)-2-C-methyl-D-erythritol; 1-Deoxy-D-xylulose 5-phosphate; 2-C-Methyl-D-erythritol 2,4-cyclodiphosphate; 1-Hydroxy-2-methyl-2-butenyl 4-diphosphate; Isoprene; 2-cis,6-trans-Farnesyl diphosphate; all-trans-Decaprenyl diphosphate; trans,octacis-Decaprenyl diphosphate; Farnesylcysteine; 2-cis,6-cis-Farnesyl diphosphate; tritrans,heptacis-Undecaprenyl diphosphate; trans,polycis-Polyprenyl diphosphate; S-Farnesyl protein; trans,trans-Farnesyl phosphate; Isopentenyl phosphate; (R)-Mevalonate 3-phosphate; (R)-Mevalonate 3,5-bisphosphate; trans-Anhydromevalonate 5-phosphate

Related pathways:
* Glycolysis / Gluconeogenesis; Ubiquinone and other terpenoid-quinone biosynthesis; Cysteine and methionine metabolism
